Organism: Capsella rubella
Source: PlantRegMap
Method: promoter scan with the factor's binding motif, no further support

Genes with the motif in their promoter (359):
Carubv10025967m.g, Carubv10011641m.g, Carubv10016584m.g, Carubv10014399m.g, Carubv10009430m.g, Carubv10011222m.g, Carubv10016189m.g, Carubv10015128m.g, Carubv10027247m.g, Carubv10012411m.g, Carubv10026462m.g, Carubv10015641m.g, Carubv10002042m.g, Carubv10015422m.g, Carubv10014303m.g, Carubv10006092m.g, Carubv10026661m.g, Carubv10015310m.g, Carubv10017420m.g, Carubv10010021m.g, Carubv10001239m.g, Carubv10012606m.g, Carubv10009290m.g, Carubv10012158m.g, Carubv10001630m.g,
Carubv10013536m.g, Carubv10026466m.g, Carubv10017157m.g, Carubv10024576m.g, Carubv10014327m.g, Carubv10000159m.g, Carubv10020737m.g, Carubv10013502m.g, Carubv10010176m.g, Carubv10008346m.g, Carubv10026473m.g, Carubv10010404m.g, Carubv10018490m.g, Carubv10004784m.g, Carubv10020977m.g, Carubv10019312m.g, Carubv10018804m.g, Carubv10012324m.g, Carubv10016356m.g, Carubv10024346m.g, Carubv10004187m.g, Carubv10021854m.g, Carubv10003227m.g, Carubv10007882m.g, Carubv10023745m.g,
Carubv10013765m.g, Carubv10017544m.g, Carubv10022395m.g, Carubv10005173m.g, Carubv10002342m.g, Carubv10016527m.g, Carubv10008019m.g, Carubv10011594m.g, Carubv10003701m.g, Carubv10003639m.g, Carubv10015567m.g, Carubv10013413m.g, Carubv10014378m.g, Carubv10005524m.g, Carubv10028541m.g, Carubv10005451m.g, Carubv10008542m.g, Carubv10024852m.g, Carubv10009658m.g, Carubv10024770m.g, Carubv10007989m.g, Carubv10012255m.g, Carubv10010157m.g, Carubv10016252m.g, Carubv10004704m.g,
Carubv10002115m.g, Carubv10019949m.g, Carubv10008861m.g, Carubv10019456m.g, Carubv10022262m.g, Carubv10011636m.g, Carubv10001919m.g, Carubv10006011m.g, Carubv10027252m.g, Carubv10003154m.g, Carubv10027919m.g, Carubv10020906m.g, Carubv10025421m.g, Carubv10003473m.g, Carubv10011430m.g, Carubv10020439m.g, Carubv10025825m.g, Carubv10000540m.g, Carubv10018872m.g, Carubv10011061m.g, Carubv10018909m.g, Carubv10001662m.g, Carubv10025828m.g, Carubv10016680m.g, Carubv10018183m.g,
Carubv10013873m.g, Carubv10006091m.g, Carubv10008426m.g, Carubv10018539m.g, Carubv10009230m.g, Carubv10021875m.g, Carubv10022211m.g, Carubv10027641m.g, Carubv10011535m.g, Carubv10002817m.g, Carubv10018724m.g, Carubv10027037m.g, Carubv10026209m.g, Carubv10024080m.g, Carubv10020741m.g, Carubv10027239m.g, Carubv10004796m.g, Carubv10000028m.g, Carubv10022781m.g, Carubv10026524m.g, Carubv10022310m.g, Carubv10013787m.g, Carubv10022966m.g, Carubv10017444m.g, Carubv10015042m.g,
Carubv10006851m.g, Carubv10002646m.g, Carubv10026719m.g, Carubv10021026m.g, Carubv10014302m.g, Carubv10001108m.g, Carubv10004985m.g, Carubv10018572m.g, Carubv10010962m.g, Carubv10015970m.g, Carubv10011632m.g, Carubv10027619m.g, Carubv10021495m.g, Carubv10009543m.g, Carubv10011898m.g, Carubv10012630m.g, Carubv10018712m.g, Carubv10023433m.g, Carubv10020348m.g, Carubv10024531m.g, Carubv10012193m.g, Carubv10011140m.g, Carubv10027482m.g, Carubv10017765m.g, Carubv10020823m.g,
Carubv10017383m.g, Carubv10022055m.g, Carubv10019688m.g, Carubv10000994m.g, Carubv10010589m.g, Carubv10008786m.g, Carubv10027503m.g, Carubv10024738m.g, Carubv10022091m.g, Carubv10024894m.g, Carubv10016645m.g, Carubv10016285m.g, Carubv10005146m.g, Carubv10008679m.g, Carubv10021660m.g, Carubv10011760m.g, Carubv10007577m.g, Carubv10013075m.g, Carubv10022178m.g, Carubv10002061m.g, Carubv10027913m.g, Carubv10020729m.g, Carubv10014051m.g, Carubv10014646m.g, Carubv10016706m.g,
Carubv10008586m.g, Carubv10005975m.g, Carubv10015283m.g, Carubv10020883m.g, Carubv10018568m.g, Carubv10011277m.g, Carubv10025149m.g, Carubv10024337m.g, Carubv10001326m.g, Carubv10023944m.g, Carubv10027757m.g, Carubv10014780m.g, Carubv10013497m.g, Carubv10002526m.g, Carubv10007951m.g, Carubv10003015m.g, Carubv10012714m.g, Carubv10018789m.g, Carubv10006509m.g, Carubv10002618m.g, Carubv10006922m.g, Carubv10025080m.g, Carubv10013726m.g, Carubv10021713m.g, Carubv10008529m.g,
Carubv10001778m.g, Carubv10001569m.g, Carubv10002372m.g, Carubv10023631m.g, Carubv10023936m.g, Carubv10008828m.g, Carubv10003652m.g, Carubv10001928m.g, Carubv10025857m.g, Carubv10018024m.g, Carubv10024904m.g, Carubv10004051m.g, Carubv10002153m.g, Carubv10009591m.g, Carubv10021020m.g, Carubv10000176m.g, Carubv10008556m.g, Carubv10028192m.g, Carubv10000198m.g, Carubv10024333m.g, Carubv10026193m.g, Carubv10003351m.g, Carubv10022924m.g, Carubv10019136m.g, Carubv10006785m.g,
Carubv10000560m.g, Carubv10008800m.g, Carubv10008632m.g, Carubv10007791m.g, Carubv10004183m.g, Carubv10003267m.g, Carubv10009570m.g, Carubv10008685m.g, Carubv10014556m.g, Carubv10005935m.g, Carubv10018550m.g, Carubv10015665m.g, Carubv10008555m.g, Carubv10027325m.g, Carubv10010333m.g, Carubv10008902m.g, Carubv10021687m.g, Carubv10012734m.g, Carubv10006238m.g, Carubv10017243m.g, Carubv10022015m.g, Carubv10022403m.g, Carubv10026187m.g, Carubv10003710m.g, Carubv10014426m.g,
Carubv10024127m.g, Carubv10002574m.g, Carubv10013032m.g, Carubv10008696m.g, Carubv10015182m.g, Carubv10020625m.g, Carubv10009749m.g, Carubv10008778m.g, Carubv10020771m.g, Carubv10022835m.g, Carubv10024158m.g, Carubv10002296m.g, Carubv10008134m.g, Carubv10014175m.g, Carubv10021880m.g, Carubv10021083m.g, Carubv10006590m.g, Carubv10012538m.g, Carubv10022086m.g, Carubv10006821m.g, Carubv10003815m.g, Carubv10024140m.g, Carubv10024461m.g, Carubv10025203m.g, Carubv10026002m.g,
Carubv10016096m.g, Carubv10009580m.g, Carubv10016892m.g, Carubv10011156m.g, Carubv10016370m.g, Carubv10009645m.g, Carubv10015734m.g, Carubv10012200m.g, Carubv10004846m.g, Carubv10014898m.g, Carubv10008148m.g, Carubv10000082m.g, Carubv10002661m.g, Carubv10027894m.g, Carubv10014225m.g, Carubv10024850m.g, Carubv10019800m.g, Carubv10017080m.g, Carubv10022551m.g, Carubv10024858m.g, Carubv10018482m.g, Carubv10001452m.g, Carubv10009522m.g, Carubv10016778m.g, Carubv10014746m.g,
Carubv10007925m.g, Carubv10022928m.g, Carubv10017839m.g, Carubv10022272m.g, Carubv10021223m.g, Carubv10010069m.g, Carubv10025910m.g, Carubv10001559m.g, Carubv10015359m.g, Carubv10013597m.g, Carubv10008483m.g, Carubv10013208m.g, Carubv10025195m.g, Carubv10007918m.g, Carubv10016392m.g, Carubv10013394m.g, Carubv10010278m.g, Carubv10021960m.g, Carubv10005213m.g, Carubv10027110m.g, Carubv10010655m.g, Carubv10022926m.g, Carubv10016212m.g, Carubv10018075m.g, Carubv10017665m.g,
Carubv10006752m.g, Carubv10016152m.g, Carubv10027529m.g, Carubv10014420m.g, Carubv10014503m.g, Carubv10014496m.g, Carubv10027638m.g, Carubv10001380m.g, Carubv10002230m.g, Carubv10021120m.g, Carubv10026153m.g, Carubv10021463m.g, Carubv10020183m.g, Carubv10015029m.g, Carubv10017521m.g, Carubv10002312m.g, Carubv10017480m.g, Carubv10015267m.g, Carubv10025092m.g, Carubv10027139m.g, Carubv10009080m.g, Carubv10023512m.g, Carubv10001764m.g, Carubv10011241m.g, Carubv10002672m.g,
Carubv10027879m.g, Carubv10021994m.g, Carubv10027256m.g, Carubv10010753m.g, Carubv10014061m.g, Carubv10025337m.g, Carubv10026419m.g, Carubv10027241m.g, Carubv10026398m.g

Regulon: Carubv10016192m.g targets
